Organism: Lupinus albus
Source: MapMan bin assignment (PLAZA 5.0)

Genes assigned to this bin (1):
- Lalb_Chr05g0218581

MapMan bin: Cell cycle organisation > organelle division > mitochondrion and peroxisome division > PEX11-repression factor (FHA3)
Identifier: 13.6.2.6
Parent bin: Cell cycle organisation > organelle division > mitochondrion and peroxisome division
